Glycolysis in [Anoxybacillus] calidus

Class: Carbohydrate degradation. Proteins placed by automatic annotation (unreviewed entries).

Sub-pathway: D-glyceraldehyde 3-phosphate and glycerone phosphate from D-glucose
Step 2 of 4: glucose-6-phosphate isomerase (EC 5.3.1.9). Genes: pgi (HNQ85_001799, A0A7V9YZW6)
  alpha-D-glucose 6-phosphate = beta-D-fructose 6-phosphate [RHEA:11816]
Step 3 of 4: 6-phosphofructokinase (EC 2.7.1.11). Genes: pfkA (HNQ85_002000, A0A7V9Z0K5)
  beta-D-fructose 6-phosphate + ATP = beta-D-fructose 1,6-bisphosphate + ADP + H(+) [RHEA:16109]

Sub-pathway: D-glyceraldehyde 3-phosphate from glycerone phosphate
Step 1 of 1: triose-phosphate isomerase (EC 5.3.1.1). Genes: tpiA (HNQ85_001657, A0A7V9YZM2)
  D-glyceraldehyde 3-phosphate = dihydroxyacetone phosphate [RHEA:18585]

Sub-pathway: pyruvate from D-glyceraldehyde 3-phosphate
Step 2 of 5: phosphoglycerate kinase (EC 2.7.2.3). Genes: pgk (HNQ85_001656, A0A7W0BUJ6)
  (2R)-3-phosphoglycerate + ATP = (2R)-3-phospho-glyceroyl phosphate + ADP [RHEA:14801]
Step 3 of 5: phosphoglycerate mutase (2,3-diphosphoglycerate-dependent) (EC 5.4.2.11); phosphoglycerate mutase (2,3-diphosphoglycerate-independent) (EC 5.4.2.12). Genes: gpmI (HNQ85_001658, A0A7W0BV12)
  (2R)-2-phosphoglycerate = (2R)-3-phosphoglycerate [RHEA:15901]
Step 4 of 5: phosphopyruvate hydratase (EC 4.2.1.11). Genes: eno (HNQ85_001659, A0A7W0BWU7)
  (2R)-2-phosphoglycerate = phosphoenolpyruvate + H2O [RHEA:10164]
Step 5 of 5: pyruvate kinase (EC 2.7.1.40). Genes: HNQ85_001999 (A0A7V9Z093)
  pyruvate + ATP = phosphoenolpyruvate + ADP + H(+) [RHEA:18157]

Not placed at a step:
Other members. Genes: HNQ85_000064 (A0A7V9YWN1)
